Organism: Kribbella steppae. Proteins placed by automatic annotation (unreviewed entries).

Member: assimilatory sulfite reductase (ferredoxin) (EC 1.8.7.1). Genes: EV652_11914 (A0A4R2GZE9)
  hydrogen sulfide + 6 oxidized [2Fe-2S]-[ferredoxin] + 3 H2O = sulfite + 6 reduced [2Fe-2S]-[ferredoxin] + 7 H(+) [RHEA:23132]

Pathway: nitrate reduction (assimilation) (nitrogen metabolism) in Kribbella steppae.
